AMP biosynthesis via de novo pathway in Pseudonocardia hierapolitana

Class: Purine metabolism. Proteins placed by automatic annotation (unreviewed entries).

Sub-pathway: AMP from IMP
Step 1 of 2: adenylosuccinate synthase (EC 6.3.4.4). Genes: purA (FHX44_113647, A0A561SSA6)
  IMP + L-aspartate + GTP = N(6)-(1,2-dicarboxyethyl)-AMP + GDP + phosphate + 2 H(+) [RHEA:15753]
Step 2 of 2: adenylosuccinate lyase (EC 4.3.2.2). Genes: FHX44_112874 (A0A561SQ32)
  N(6)-(1,2-dicarboxyethyl)-AMP = fumarate + AMP [RHEA:16853]
  (2S)-2-[5-amino-1-(5-phospho-beta-D-ribosyl)imidazole-4-carboxamido]succinate = 5-amino-1-(5-phospho-beta-D-ribosyl)imidazole-4-carboxamide + fumarate [RHEA:23920]
